Organism: Gloeothece citriformis PCC 7424. Proteins placed by automatic annotation (unreviewed entries).

Member: pyruvate, water dikinase (EC 2.7.9.2). Genes: PCC7424_1835 (B7KCG2), PCC7424_1972 (B7KDV0), PCC7424_3966 (B7KKK7)
  pyruvate + ATP + H2O = phosphoenolpyruvate + AMP + phosphate + 2 H(+) [RHEA:11364]
Member: phosphoenolpyruvate carboxykinase (ATP) (EC 4.1.1.49). Genes: pckA (PCC7424_2776, B7K8I8)
  oxaloacetate + ATP = phosphoenolpyruvate + ADP + CO2 [RHEA:18617]

Pathway: gluconeogenesis (carbohydrate biosynthesis) in Gloeothece citriformis PCC 7424.
